Organism: Spirosoma oryzae. Proteins placed by automatic annotation (unreviewed entries).

Member: ribonucleoside-diphosphate reductase (EC 1.17.4.1). Genes: CLV58_104140 (A0A2T0TBI7)
  a 2'-deoxyribonucleoside 5'-diphosphate + [thioredoxin]-disulfide + H2O = a ribonucleoside 5'-diphosphate + [thioredoxin]-dithiol [RHEA:23252]
Other members. Genes: CLV58_13822 (A0A2T0RUH2)

Pathway: DNA replication (genetic information processing) in Spirosoma oryzae.
